Adenosylcobalamin biosynthesis in Pseudofrankia asymbiotica

Class: Cofactor biosynthesis. Proteins placed by automatic annotation (unreviewed entries).

Sub-pathway: cob(II)yrinate a,c-diamide from precorrin-2 (aerobic route)
Step 9 of 10: hydrogenobyrinic acid a,c-diamide synthase (glutamine-hydrolyzing) (EC 6.3.5.9). Genes: cobB (BL253_09765, A0A1V2IDS6)
  hydrogenobyrinate + 2 L-glutamine + 2 ATP + 2 H2O = hydrogenobyrinate a,c-diamide + 2 L-glutamate + 2 ADP + 2 phosphate + 2 H(+) [RHEA:12544]

Sub-pathway: adenosylcobalamin from cob(II)yrinate a,c-diamide
Step 2 of 7: corrinoid adenosyltransferase (EC 2.5.1.17). Genes: BL253_20170 (A0A1V2IA32)
  2 cob(II)yrinate a,c diamide + reduced [electron-transfer flavoprotein] + 2 ATP = 2 adenosylcob(III)yrinate a,c-diamide + 2 triphosphate + oxidized [electron-transfer flavoprotein] + 3 H(+) [RHEA:11528]
  2 cob(II)alamin + reduced [electron-transfer flavoprotein] + 2 ATP = 2 adenosylcob(III)alamin + 2 triphosphate + oxidized [electron-transfer flavoprotein] + 3 H(+) [RHEA:28671]
Step 5 of 7: adenosylcobinamide-phosphate guanylyltransferase (EC 2.7.7.62); adenosylcobinamide kinase (EC 2.7.1.156). Genes: BL253_02240 (A0A1V2IJP8)
  adenosylcob(III)inamide phosphate + GTP + H(+) = adenosylcob(III)inamide-GDP + diphosphate [RHEA:22712]
  adenosylcob(III)inamide + ATP = adenosylcob(III)inamide phosphate + ADP + H(+) [RHEA:15769]
  adenosylcob(III)inamide + GTP = adenosylcob(III)inamide phosphate + GDP + H(+) [RHEA:15765]
Step 7 of 7: adenosylcobinamide-GDP ribazoletransferase (EC 2.7.8.26). Genes: cobS (BL253_19440, A0A1V2IA73), cobS (BL253_02245, A0A1V2ILA2)
  alpha-ribazole 5'-phosphate + adenosylcob(III)inamide-GDP = adenosylcob(III)alamin 5'-phosphate + GMP + H(+) [RHEA:23560]
  alpha-ribazole + adenosylcob(III)inamide-GDP = adenosylcob(III)alamin + GMP + H(+) [RHEA:16049]

Not placed at a step:
Other members. Genes: cobH (BL253_09790, A0A1V2IDC4), BL253_09745 (A0A1V2IDG6), BL253_09795 (A0A1V2IDM7), BL253_09750 (A0A1V2IDR2), cobD (BL253_09770, A0A1V2IDY3), BL253_09740 (A0A1V2IFC4), cobQ (BL253_09775, A0A1V2IFE5)
